Riboflavin biosynthesis in Auraticoccus monumenti

Class: Cofactor biosynthesis. Proteins placed by automatic annotation (unreviewed entries).

Sub-pathway: 2-hydroxy-3-oxobutyl phosphate from D-ribulose 5-phosphate
Step 1 of 1: 3,4-dihydroxy-2-butanone-4-phosphate synthase (EC 4.1.99.12); GTP cyclohydrolase II (EC 3.5.4.25). Genes: ribA (SAMN04489747_3060, A0A1G7BTD7)
  D-ribulose 5-phosphate = (2S)-2-hydroxy-3-oxobutyl phosphate + formate + H(+) [RHEA:18457]
  GTP + 4 H2O = 2,5-diamino-6-hydroxy-4-(5-phosphoribosylamino)-pyrimidine + formate + 2 phosphate + 3 H(+) [RHEA:23704]

Sub-pathway: 5-amino-6-(D-ribitylamino)uracil from GTP
Step 2 of 4: diaminohydroxyphosphoribosylaminopyrimidine deaminase (EC 3.5.4.26); 5-amino-6-(5-phosphoribosylamino)uracil reductase (EC 1.1.1.193). Genes: SAMN04489747_3062 (A0A1G7BTP4)
  2,5-diamino-6-hydroxy-4-(5-phosphoribosylamino)-pyrimidine + H2O + H(+) = 5-amino-6-(5-phospho-D-ribosylamino)uracil + NH4(+) [RHEA:21868]
  5-amino-6-(5-phospho-D-ribitylamino)uracil + NADP(+) = 5-amino-6-(5-phospho-D-ribosylamino)uracil + NADPH + H(+) [RHEA:17845]

Sub-pathway: riboflavin from 2-hydroxy-3-oxobutyl phosphate and 5-amino-6-(D-ribitylamino)uracil
Step 1 of 2: 6,7-dimethyl-8-ribityllumazine synthase (EC 2.5.1.78). Genes: ribH (SAMN04489747_3059, A0A1G7BU98)
  (2S)-2-hydroxy-3-oxobutyl phosphate + 5-amino-6-(D-ribitylamino)uracil = 6,7-dimethyl-8-(1-D-ribityl)lumazine + phosphate + 2 H2O + H(+) [RHEA:26152]
